Organism: Ligilactobacillus pobuzihii. Proteins placed by automatic annotation (unreviewed entries).

Sub-pathway: UDP-alpha-D-glucuronate from UDP-alpha-D-glucose
Step 1 of 1: UDP-glucose 6-dehydrogenase (EC 1.1.1.22). Genes: IV66_GL001678 (A0A0R2LH57)
  UDP-alpha-D-glucose + 2 NAD(+) + H2O = UDP-alpha-D-glucuronate + 2 NADH + 3 H(+) [RHEA:23596]

Pathway: UDP-alpha-D-glucuronate biosynthesis (nucleotide-sugar biosynthesis) in Ligilactobacillus pobuzihii.
